Organism: Rattus norvegicus (translated from human by orthology)
Evidence: text mining, prediction, high-throughput screens or automatic expansion of pathway diagrams; not curated as such by hand

Text-mined or predicted regulation:
1. Transcription factors without a cited paper, each regulates transcription of [this gene product]: A0A8I5ZMQ8, Ets1, Hnf4a [PAZAR, DoRothEA confidence D]; Elf5, Satb1 [ReMap, DoRothEA confidence D]

Target: Slc25a14
Identifier: A0A8I6A296